Pathway: Base excision repair - Kwoniella newhampshirensis
KEGG pathway kne03410
Organism: Kwoniella newhampshirensis (Eukaryotes > Fungi > Basidiomycetes > Tremellomycetes)
Genes are placed on KEGG's reference pathway by orthology. The organism may not use every step.
Class: Genetic Information Processing > Replication and repair

Genes:
  IAR55_001792 (92179051): DNA-3-methyladenine glycosylase II [K01247; EC 3.2.2.21]
  IAR55_006207 (92183465): DNA polymerase epsilon subunit 1 [K02324; EC 2.7.7.7]
  IAR55_007111 (92184369): DNA polymerase epsilon subunit 2 [K02325; EC 2.7.7.7]
  IAR55_001288 (92178547): DNA polymerase epsilon subunit 3 [K02326; EC 2.7.7.7]
  IAR55_000570 (92177830): DNA polymerase delta subunit 2 [K02328]
  IAR55_006540 (92183798): DNA polymerase beta [K02330; EC 2.7.7.7, 4.2.99.-]
  IAR55_000598 (92177858): DNA polymerase gamma 1 [K02332; EC 2.7.7.7]
  IAR55_000732 (92177992): DNA polymerase delta subunit 3 [K03504]
  IAR55_002172 (92179431): DNA polymerase delta subunit 4 [K03505]
  IAR55_004109 (92181367): DNA polymerase epsilon subunit 4 [K03506; EC 2.7.7.7]
  IAR55_004071 (92181329): DNA polymerase lambda [K03512; EC 2.7.7.7, 4.2.99.-]
  IAR55_001496 (92178755): A/G-specific adenine glycosylase [K03575; EC 3.2.2.31]
  IAR55_004345 (92181603): uracil-DNA glycosylase [K03648; EC 3.2.2.27]
  IAR55_000352 (92177612): N-glycosylase/DNA lyase [K03660; EC 3.2.2.-, 4.2.99.18]
  IAR55_005886 (92183144): flap endonuclease-1 [K04799; EC 3.1.-.-]
  IAR55_004626 (92181884): proliferating cell nuclear antigen [K04802]
  IAR55_004494 (92181752): bifunctional polynucleotide phosphatase/kinase [K08073; EC 3.1.3.32, 2.7.1.78]
  IAR55_002551 (92179809): formamidopyrimidine-DNA glycosylase [K10563; EC 3.2.2.23, 4.2.99.18]
  IAR55_003931 (92181189): DNA ligase 1 [K10747; EC 6.5.1.1, 6.5.1.6, 6.5.1.7]
  IAR55_006213 (92183471): replication factor C subunit 1 [K10754]
  IAR55_002517 (92179775): replication factor C subunit 2/4 [K10755]
  IAR55_003443 (92180701): replication factor C subunit 2/4 [K10755]
  IAR55_000202 (92177462): replication factor C subunit 3/5 [K10756]
  IAR55_001388 (92178647): replication factor C subunit 3/5 [K10756]
  IAR55_002071 (92179330): AP endonuclease 1 [K10771; EC 3.1.11.2]
  IAR55_006078 (92183336): AP endonuclease 1 [K10771; EC 3.1.11.2]
  IAR55_002020 (92179279): endonuclease III [K10773; EC 3.2.2.-, 4.2.99.18]
  IAR55_005182 (92182440): endonuclease III [K10773; EC 3.2.2.-, 4.2.99.18]
  IAR55_002801 (92180059): tyrosyl-DNA phosphodiesterase 1 [K10862; EC 3.1.4.-]
  IAR55_001000 (92178259): aprataxin [K10863; EC 3.6.1.70, 3.6.1.71, 3.6.1.72]
  IAR55_006800 (92184058): thymine-DNA glycosylase [K20813; EC 3.2.2.29]
